MapMan bin: Protein homeostasis > ubiquitin-proteasome system > ubiquitin-fold protein conjugation > Cullin-based ubiquitylation complexes > SKP1-CUL1-FBX (SCF) E3 ubiquitin ligase complexes > F-BOX substrate adaptor activities > substrate adaptor (UFO)
Species: Lolium perenne
Database: MapMan bin assignment (PLAZA 5.0)
Identifier: 19.2.2.8.1.4.1
Parent bin: Protein homeostasis > ubiquitin-proteasome system > ubiquitin-fold protein conjugation > Cullin-based ubiquitylation complexes > SKP1-CUL1-FBX (SCF) E3 ubiquitin ligase complexes > F-BOX substrate adaptor activities

Genes assigned to this bin (1):
- V3.Lp_chr7_0.1G11480
